L-arabinan degradation in Streptomyces sviceus ATCC 29083

Class: Glycan metabolism. Proteins placed by automatic annotation (unreviewed entries).

Other members. Genes: SSEG_03655 (B5HW70)
